Citrate cycle (TCA cycle) in unclassified Acidaminococcus (metagenomic species pangenome msp_1277)
Subsystem of Gut microbiome atlas model msp_1277, a genome-scale metabolic model of unclassified Acidaminococcus (metagenomic species pangenome msp_1277). It holds 10 reactions.
The model file names no subsystems; reactions are grouped by the subsystem or pathway that their identifiers have in BiGG, VMH, KEGG or MetaCyc, so a group may be only a fragment of its pathway.

- H+ + Oxalosuccinate => CO2 + 2-Oxoglutarate in the cytosol. Oxalosuccinate:NADP+ oxidoreductase (decarboxylating) (EC 1.1.1.42), no gene assigned.
- CoA + 2-Oxoglutarate + 2 Oxidizedferredoxin => CO2 + 2 H+ + Succinyl-CoA + 2 Reducedferredoxin in the cytosol. 2-oxoglutarate:ferredoxin oxidoreductase (decarboxylating) (EC 1.2.7.3), no gene assigned.
- NAD + L-Malate <=> NADH + Oxaloacetate + H+ in the cytosol. (S)-malate:NAD+ oxidoreductase (EC 1.1.1.37), no gene assigned.
- ATP + Pyruvate + H2CO3 <=> ADP + Phosphate + Oxaloacetate + H+ in the cytosol. Pyruvate:carbon-dioxide ligase (ADP-forming) (EC 6.4.1.1), no gene assigned.
- L-Malate <=> H2O + Fumarate in the cytosol. (S)-Malate hydro-lyase (EC 4.2.1.2), no gene assigned.
- Succinate + Q <=> Fumarate + QH2 in the cytosol. Succinate:ubiquinone oxidoreductase (EC 1.3.5.1), no gene assigned.
- Citrate <=> H2O + cis-Aconitate in the cytosol. citrate hydro-lyase (EC 4.2.1.3, 4.2.1.4), no gene assigned.
- Isocitrate <=> H2O + cis-Aconitate in the cytosol. isocitrate hydro-lyase (EC 4.2.1.3), no gene assigned.
- NADPH + H+ + Oxalosuccinate => NADP + Isocitrate in the cytosol. Isocitrate:NADP+ oxidoreductase (decarboxylating) (EC 1.1.1.42), no gene assigned.
- NAD + Isocitrate => NADH + CO2 + 2-Oxoglutarate in the cytosol. Isocitrate:NAD+ oxidoreductase (decarboxylating) (EC 1.1.1.41, 1.1.1.286), no gene assigned.